L-isoleucine biosynthesis in Acidiphilium multivorum AIU301

Class: Amino-acid biosynthesis. Proteins placed by automatic annotation (unreviewed entries).

Sub-pathway: L-isoleucine from 2-oxobutanoate
Step 1 of 4: acetolactate synthase (EC 2.2.1.6). Genes: ACMV_31710 (F0J5X4), ACMV_31720 (F0J5X5)
  2 pyruvate + H(+) = (2S)-2-acetolactate + CO2 [RHEA:25249]
Step 2 of 4: ketol-acid reductoisomerase (NADP(+)) (EC 1.1.1.86); ketol-acid reductoisomerase [NAD(P)(+)] (EC 1.1.1.383). Genes: ilvC (ACMV_28840, F0J490)
  (2R)-2,3-dihydroxy-3-methylbutanoate + NADP(+) = (2S)-2-acetolactate + NADPH + H(+) [RHEA:22068]
  (2R,3R)-2,3-dihydroxy-3-methylpentanoate + NADP(+) = (S)-2-ethyl-2-hydroxy-3-oxobutanoate + NADPH + H(+) [RHEA:13493]
Step 3 of 4: dihydroxy-acid dehydratase (EC 4.2.1.9). Genes: ilvD (ACMV_08450, F0J5E3)
  (2R)-2,3-dihydroxy-3-methylbutanoate = 3-methyl-2-oxobutanoate + H2O [RHEA:24809]
  (2R,3R)-2,3-dihydroxy-3-methylpentanoate = (S)-3-methyl-2-oxopentanoate + H2O [RHEA:27694]
Step 4 of 4: branched-chain-amino-acid transaminase (EC 2.6.1.42). Genes: ilvE (ACMV_10630, F0IX00)
  L-leucine + 2-oxoglutarate = 4-methyl-2-oxopentanoate + L-glutamate [RHEA:18321]
  L-valine + 2-oxoglutarate = 3-methyl-2-oxobutanoate + L-glutamate [RHEA:24813]
  L-isoleucine + 2-oxoglutarate = (S)-3-methyl-2-oxopentanoate + L-glutamate [RHEA:24801]
